Organism: Oceanispirochaeta crateris. Proteins placed by automatic annotation (unreviewed entries).

Other members. Genes: aroF (EXM22_15510, A0A5C1QRX8)

Pathway: L-phenylalanine biosynthesis (amino-acid biosynthesis) in Oceanispirochaeta crateris.
